# KEGG_CITRATE_SYNTHASE

Organism: Populus trichocarpa
Source: PlantGSEA

citrate synthase

Genes (3):
- Potri.014G141900
- Potri.001G230500
- Potri.016G089300
